Regulon: LOC103841411 targets
Species: Brassica rapa
Database: PlantRegMap
Product: AP2-like ethylene-responsive transcription factor SMZ
Method: promoter motif matches that lie in conserved elements or pass the FunTFBS conservation filter

Targets with a functional binding site (FunTFBS) (10):
LOC103828123, LOC103828902, LOC103843449, LOC103844348, LOC103845070, LOC103847692, LOC103854764, LOC103867782, LOC103868664, LOC103874622

Targets with a motif in a conserved element (102):
LOC103827851, LOC103828102, LOC103828582, LOC103830279, LOC103830590, LOC103831319, LOC103831609, LOC103831900, LOC103831902, LOC103832393, LOC103833049, LOC103833096, LOC103835807, LOC103836413, LOC103836454, LOC103836652, LOC103836819, LOC103837368, LOC103837881, LOC103838300, LOC103839028, LOC103839731, LOC103839782, LOC103840720, LOC103840865,
LOC103841850, LOC103841928, LOC103842088, LOC103842245, LOC103842480, LOC103842644, LOC103842865, LOC103843248, LOC103843249, LOC103843517, LOC103844095, LOC103845031, LOC103845137, LOC103845522, LOC103845706, LOC103845708, LOC103846161, LOC103846612, LOC103847180, LOC103847274, LOC103847933, LOC103848241, LOC103849788, LOC103850350, LOC103851338,
LOC103851670, LOC103851871, LOC103852020, LOC103852175, LOC103852195, LOC103852609, LOC103852622, LOC103853539, LOC103853735, LOC103854046, LOC103857261, LOC103857441, LOC103857603, LOC103857691, LOC103858313, LOC103858411, LOC103859070, LOC103859396, LOC103859687, LOC103859688, LOC103859721, LOC103860141, LOC103860602, LOC103862025, LOC103862402,
LOC103862923, LOC103863109, LOC103863325, LOC103863410, LOC103863478, LOC103865509, LOC103866185, LOC103866329, LOC103866654, LOC103866667, LOC103866749, LOC103866760, LOC103869345, LOC103871173, LOC103872378, LOC103872634, LOC103872740, LOC103872817, LOC103873402, LOC103873515, LOC103874193, LOC103874469, LOC103875085, TRNAD-GUC, TRNAG-CCC,
TRNAP-CGG, TRNAT-AGU
